Butanoate metabolism - Bradyrhizobium daqingense
KEGG pathway bdg00650
Organism: Bradyrhizobium daqingense (Prokaryotes > Bacteria > Alphaproteobacteria > Bradyrhizobium)
The steps and any description are KEGG's general ones. This genome's genes are matched to them by orthology.
Only part of this genome's gene assignments is listed here.
Class: Metabolism > Carbohydrate metabolism

[Ketone body biosynthesis, acetyl-CoA => acetoacetate/3-hydroxybutyrate/acetone (module M00088, partly present)]
1. Acetyl-CoA <=> Acetoacetyl-CoA. 2 Acetyl-CoA <=> CoA + Acetoacetyl-CoA (R00238, EC 2.3.1.9). Catalysed by acetyl-CoA C-acetyltransferase: LPJ38_00555, LPJ38_01425, LPJ38_06110, LPJ38_09415, LPJ38_11005, LPJ38_17700, LPJ38_19965, LPJ38_19985, LPJ38_21735, LPJ38_21860, LPJ38_28275, LPJ38_32700, LPJ38_33770.
2. Acetoacetyl-CoA + Acetyl-CoA => (S)-3-Hydroxy-3-methylglutaryl-CoA. Reaction R01978.
3. (S)-3-Hydroxy-3-methylglutaryl-CoA => Acetoacetate + Acetyl-CoA. (S)-3-Hydroxy-3-methylglutaryl-CoA <=> Acetyl-CoA + Acetoacetate (R01360, EC 4.1.3.4). Catalysed by hydroxymethylglutaryl-CoA lyase: LPJ38_21840, LPJ38_24100.
4. Acetoacetate <=> (R)-3-Hydroxybutanoate. (R)-3-Hydroxybutanoate + NAD+ <=> Acetoacetate + NADH + H+ (R01361, EC 1.1.1.30). Catalysed by 3-hydroxybutyrate dehydrogenase: LPJ38_33425.
5. From the product of step 3: Acetoacetate => Acetone. Acetoacetate <=> Acetone + CO2 (R01366, EC 4.1.1.4). Catalysed by acetoacetate decarboxylase: LPJ38_10445.

[GABA (gamma-Aminobutyrate) shunt (module M00027, partly present)]
1. L-Glutamate => 4-Aminobutanoate. Reaction R00261.
2. 4-Aminobutanoate <=> Succinate semialdehyde. 4-Aminobutanoate + Pyruvate <=> Succinate semialdehyde + L-Alanine (R10178, EC 2.6.1.96). Catalysed by 4-aminobutyrate---pyruvate transaminase: LPJ38_22695.
3. Succinate semialdehyde => Succinate. Succinate semialdehyde + NAD+ + H2O <=> Succinate + NADH + H+ (R00713, EC 1.2.1.16). Catalysed by succinate-semialdehyde dehydrogenase / glutarate-semialdehyde dehydrogenase: LPJ38_03455, LPJ38_36405. Alternatively: Succinate semialdehyde + NADP+ + H2O <=> Succinate + NADPH + H+ (R00714, EC 1.2.1.16, 1.2.1.79). Catalysed by succinate-semialdehyde dehydrogenase / glutarate-semialdehyde dehydrogenase: LPJ38_03455, LPJ38_36405.

[Further reactions]
- Acetoacetate <=> Acetoacetyl-CoA. Succinyl-CoA + Acetoacetate <=> Succinate + Acetoacetyl-CoA (R00410, EC 2.8.3.5). Catalysed by 3-oxoacid CoA-transferase subunit A: LPJ38_12310; 3-oxoacid CoA-transferase subunit B: LPJ38_12315.
- Acetoacetyl-CoA <=> Acetoacetate. Acetoacetyl-CoA + Acetate <=> Acetoacetate + Acetyl-CoA (R01359, EC 2.8.3.8). Catalysed by acetate CoA/acetoacetate CoA-transferase alpha subunit: LPJ38_20560; acetate CoA/acetoacetate CoA-transferase beta subunit: LPJ38_20555.
- Acetoacetate => Acetoacetyl-CoA. ATP + Acetoacetate + CoA <=> AMP + Diphosphate + Acetoacetyl-CoA (R01357, EC 6.2.1.16). Catalysed by acetoacetyl-CoA synthetase: LPJ38_25165.
- Succinate <=> Fumarate. Quinone + Succinate <=> Hydroquinone + Fumarate (R02164, EC 1.3.5.1). Catalysed by succinate dehydrogenase flavoprotein subunit: sdhA (LPJ38_04970); succinate dehydrogenase iron-sulfur subunit: LPJ38_04965; succinate dehydrogenase cytochrome b subunit: sdhC (LPJ38_04980); succinate dehydrogenase membrane anchor subunit: sdhD (LPJ38_04975).
- (R)-Malate <=> Pyruvate. (R)-Malate + NAD+ <=> Pyruvate + CO2 + NADH + H+ (R00215, EC 1.1.1.83). Catalysed by tartrate dehydrogenase/decarboxylase / D-malate dehydrogenase: LPJ38_14550, LPJ38_17605.
- Pyruvate => (S)-2-Acetolactate. (S)-2-Acetolactate + CO2 <=> 2 Pyruvate (R00226, EC 2.2.1.6). Catalysed by acetolactate synthase I/III small subunit: ilvN (LPJ38_14850).
- Pyruvate => Acetyl-CoA. 2 Reduced ferredoxin + Acetyl-CoA + CO2 + 2 H+ <=> 2 Oxidized ferredoxin + Pyruvate + CoA (R01196, EC 1.2.7.11). Catalysed by 2-oxoglutarate/2-oxoacid ferredoxin oxidoreductase subunit alpha: LPJ38_13745; 2-oxoglutarate/2-oxoacid ferredoxin oxidoreductase subunit beta: LPJ38_13740.
- Butanoyl-CoA <=> Butanoic acid. Butanoyl-CoA + Acetate <=> Butanoic acid + Acetyl-CoA (R01179, EC 2.8.3.8). Catalysed by acetate CoA/acetoacetate CoA-transferase alpha subunit: LPJ38_20560; acetate CoA/acetoacetate CoA-transferase beta subunit: LPJ38_20555.
- Crotonoyl-CoA <=> (S)-3-Hydroxybutanoyl-CoA. (S)-3-Hydroxybutanoyl-CoA <=> Crotonoyl-CoA + H2O (R03026, EC 4.2.1.17). Catalysed by enoyl-CoA hydratase: LPJ38_18145; 3-hydroxyacyl-CoA dehydrogenase / enoyl-CoA hydratase / 3-hydroxybutyryl-CoA epimerase: LPJ38_01420, LPJ38_33765.
- (S)-3-Hydroxybutanoyl-CoA <=> Acetoacetyl-CoA. (S)-3-Hydroxybutanoyl-CoA + NAD+ <=> Acetoacetyl-CoA + NADH + H+ (R01975, EC 1.1.1.35). Catalysed by 3-hydroxyacyl-CoA dehydrogenase / enoyl-CoA hydratase / 3-hydroxybutyryl-CoA epimerase: LPJ38_01420, LPJ38_33765; 3-hydroxyacyl-CoA dehydrogenase: LPJ38_00565.
- (S)-3-Hydroxybutanoyl-CoA <=> Acetoacetyl-CoA. (S)-3-Hydroxybutanoyl-CoA + NADP+ <=> Acetoacetyl-CoA + NADPH + H+ (R01976, EC 1.1.1.157). Catalysed by 3-hydroxybutyryl-CoA dehydrogenase: LPJ38_09150, LPJ38_32255, LPJ38_32995.
- (S)-3-Hydroxybutanoyl-CoA <=> (R)-3-Hydroxybutanoyl-CoA (R03276, EC 5.1.2.3). Catalysed by 3-hydroxyacyl-CoA dehydrogenase / enoyl-CoA hydratase / 3-hydroxybutyryl-CoA epimerase: LPJ38_01420, LPJ38_33765.
- (R)-3-Hydroxybutanoyl-CoA <=> Acetoacetyl-CoA. (R)-3-Hydroxybutanoyl-CoA + NADP+ <=> Acetoacetyl-CoA + NADPH + H+ (R01977, EC 1.1.1.36). Catalysed by acetoacetyl-CoA reductase: phbB (LPJ38_06115), phbB (LPJ38_19865).
- (R)-3-Hydroxybutanoyl-CoA <=> Crotonoyl-CoA. (R)-3-Hydroxybutanoyl-CoA <=> Crotonoyl-CoA + H2O (R03027, EC 4.2.1.55). Catalysed by 3-hydroxybutyryl-CoA dehydratase: LPJ38_20360.
- Poly-beta-hydroxybutyrate <=> (R)-3-((R)-3-Hydroxybutanoyloxy)butanoate. Poly-beta-hydroxybutyrate + H2O <=> Poly[(R)-3-hydroxybutanoate]x + (R)-3-((R)-3-Hydroxybutanoyloxy)butanoate (R05118, EC 3.1.1.75). Catalysed by poly(3-hydroxybutyrate) depolymerase: phaZ (LPJ38_02975), phaZ (LPJ38_13880).
- Maleic acid <=> Fumarate (R01087, EC 5.2.1.1). Catalysed by maleate isomerase: LPJ38_20300.
